Fatty acid beta-oxidation in Morganella morganii subsp. morganii KT

Class: Lipid metabolism. Proteins placed by automatic annotation (unreviewed entries).

Member: long-chain-acyl-CoA dehydrogenase (EC 1.3.8.8); medium-chain acyl-CoA dehydrogenase (EC 1.3.8.7). Genes: MU9_1264 (J7TMB4)
  a long-chain 2,3-saturated fatty acyl-CoA + oxidized [electron-transfer flavoprotein] + H(+) = a long-chain (2E)-enoyl-CoA + reduced [electron-transfer flavoprotein] [RHEA:17721]
  a medium-chain 2,3-saturated fatty acyl-CoA + oxidized [electron-transfer flavoprotein] + H(+) = a medium-chain (2E)-enoyl-CoA + reduced [electron-transfer flavoprotein] [RHEA:14477]
Member: 3-hydroxyacyl-CoA dehydrogenase (EC 1.1.1.35). Genes: MU9_771 (J7U3K9), MU9_2599 (M1SB76)
  a (3S)-3-hydroxyacyl-CoA + NAD(+) = a 3-oxoacyl-CoA + NADH + H(+) [RHEA:22432]
